MapMan bin: Vesicle trafficking > post-Golgi trafficking > vesicle tethering > RAB-GTPase guanyl-nucleotide exchange
Species: Durio zibethinus
Database: MapMan bin assignment (PLAZA 5.0)
Identifier: 22.3.4.3
Parent bin: Vesicle trafficking > post-Golgi trafficking > vesicle tethering
Child terms with annotated genes: Vesicle trafficking > post-Golgi trafficking > vesicle tethering > RAB-GTPase guanyl-nucleotide exchange > RAB-H1 GTPase nucleotide exchange factor (LOT) (3)

Vesicle trafficking > post-Golgi trafficking > vesicle tethering > RAB-GTPase guanyl-nucleotide exchange > RAB-H1 GTPase nucleotide exchange factor (LOT) (3):
- Duzib248G1520
- Duzib052G0538
- Duzib132G0874
